Organism: Miscanthus sinensis
Source: MapMan bin assignment (PLAZA 5.0)

Genes assigned to this bin (5):
Misin02G415600, Misin07G338000, Misin18G018700, Misin19G012700, MisinT361600

MapMan bin: Photosynthesis > photophosphorylation > chlororespiration > NADH dehydrogenase-like (NDH) complex > assembly and maintenance > Cpn60 chaperonin heterodimer > subunit beta
Identifier: 1.1.8.1.6.2.2
Parent bin: Photosynthesis > photophosphorylation > chlororespiration > NADH dehydrogenase-like (NDH) complex > assembly and maintenance > Cpn60 chaperonin heterodimer
